Pathway: Amino sugar and nucleotide sugar metabolism - Sebaldella termitidis
KEGG pathway str00520
Organism: Sebaldella termitidis (Prokaryotes > Bacteria > Fusobacteriota > Sebaldella)
Derived from the reference map by orthology, which does not show that the pathway is active here.
Class: Metabolism > Glycan biosynthesis and metabolism

UDP-MurNAc biosynthesis, Fru-6P => UDP-MurNAc (module M00995, complete in this genome)
(1) D-Fructose 6-phosphate => D-Glucosamine 6-phosphate. L-Glutamine + D-Fructose 6-phosphate <=> L-Glutamate + D-Glucosamine 6-phosphate (R00768, EC 2.6.1.16). Catalysed by glutamine---fructose-6-phosphate transaminase (isomerizing): Sterm_1546.
(2) D-Glucosamine 6-phosphate <=> alpha-D-Glucosamine 1-phosphate. alpha-D-Glucosamine 1-phosphate <=> D-Glucosamine 6-phosphate (R02060, EC 5.4.2.10). Catalysed by phosphoglucosamine mutase: Sterm_0191.
(3) alpha-D-Glucosamine 1-phosphate => N-Acetyl-alpha-D-glucosamine 1-phosphate. Acetyl-CoA + alpha-D-Glucosamine 1-phosphate <=> CoA + N-Acetyl-alpha-D-glucosamine 1-phosphate (R05332, EC 2.3.1.157). Catalysed by bifunctional UDP-N-acetylglucosamine pyrophosphorylase / glucosamine-1-phosphate N-acetyltransferase: Sterm_0639.
(4) N-Acetyl-alpha-D-glucosamine 1-phosphate => UDP-N-acetyl-alpha-D-glucosamine. UTP + N-Acetyl-alpha-D-glucosamine 1-phosphate <=> Diphosphate + UDP-N-acetyl-alpha-D-glucosamine (R00416, EC 2.7.7.23). Catalysed by bifunctional UDP-N-acetylglucosamine pyrophosphorylase / glucosamine-1-phosphate N-acetyltransferase: Sterm_0639.
(5) UDP-N-acetyl-alpha-D-glucosamine => UDP-N-acetyl-3-(1-carboxyvinyl)-D-glucosamine. Phosphoenolpyruvate + UDP-N-acetyl-alpha-D-glucosamine <=> UDP-N-acetyl-3-(1-carboxyvinyl)-D-glucosamine + Orthophosphate (R00660, EC 2.5.1.7). Catalysed by UDP-N-acetylglucosamine 1-carboxyvinyltransferase: Sterm_3085.
(6) UDP-N-acetyl-3-(1-carboxyvinyl)-D-glucosamine => UDP-N-acetylmuramate. UDP-N-acetylmuramate + NAD+ <=> UDP-N-acetyl-3-(1-carboxyvinyl)-D-glucosamine + NADH + H+ (R03191, EC 1.3.1.98). Catalysed by UDP-N-acetylmuramate dehydrogenase: Sterm_0162. Alternatively: UDP-N-acetylmuramate + NADP+ <=> UDP-N-acetyl-3-(1-carboxyvinyl)-D-glucosamine + NADPH + H+ (R03192, EC 1.3.1.98). Catalysed by UDP-N-acetylmuramate dehydrogenase: Sterm_0162.

UDP-Glc biosynthesis, Glc => UDP-Glc (module M00549, complete in this genome)
(1) alpha-D-Glucose => alpha-D-Glucose 6-phosphate. ATP + alpha-D-Glucose <=> ADP + alpha-D-Glucose 6-phosphate (R01786, EC 2.7.1.2). Catalysed by glucokinase: Sterm_1103, Sterm_3072.
(2) alpha-D-Glucose 6-phosphate <=> D-Glucose 1-phosphate. D-Glucose 1-phosphate <=> alpha-D-Glucose 6-phosphate (R00959, EC 5.4.2.2). Catalysed by phosphoglucomutase: Sterm_3321.
(3) D-Glucose 1-phosphate <=> UDP-glucose. UTP + D-Glucose 1-phosphate <=> Diphosphate + UDP-glucose (R00289, EC 2.7.7.9). Catalysed by UTP--glucose-1-phosphate uridylyltransferase: Sterm_2400.

UDP-Gal biosynthesis, Gal => UDP-Gal (module M00554, complete in this genome)
(1) alpha-D-Galactose => alpha-D-Galactose 1-phosphate. ATP + alpha-D-Galactose <=> ADP + alpha-D-Galactose 1-phosphate (R01092, EC 2.7.1.6). Catalysed by galactokinase: Sterm_0578.
(2) alpha-D-Galactose 1-phosphate <=> UDP-alpha-D-galactose. UDP-glucose + alpha-D-Galactose 1-phosphate <=> D-Glucose 1-phosphate + UDP-alpha-D-galactose (R00955, EC 2.7.7.12). Catalysed by UDPglucose--hexose-1-phosphate uridylyltransferase: Sterm_0575.

UDP-GlcA/GalA biosynthesis, UDP-Glc => UDP-GlcA => UDP-GalA (module M00999, complete in this genome)
(1) UDP-glucose => UDP-glucuronate. UDP-glucose + H2O + 2 NAD+ <=> UDP-glucuronate + 2 NADH + 2 H+ (R00286, EC 1.1.1.22). Catalysed by UDPglucose 6-dehydrogenase: Sterm_3094.
(2) UDP-glucuronate <=> UDP-D-galacturonate (R01385, EC 5.1.3.6). Catalysed by UDP-glucuronate 4-epimerase: Sterm_3095.

GDP-Man biosynthesis, Fru-6P => GDP-Man (module M01000, partly present)
(1) D-Fructose 6-phosphate <=> D-Mannose 6-phosphate. D-Mannose 6-phosphate <=> D-Fructose 6-phosphate (R00772, EC 5.3.1.8). Catalysed by mannose-6-phosphate isomerase: Sterm_1806, Sterm_3117.
(2) D-Mannose 6-phosphate <=> D-Mannose 1-phosphate. Reaction R01818. No gene is listed for this step.
(3) D-Mannose 1-phosphate <=> GDP-mannose. GTP + D-Mannose 1-phosphate <=> Diphosphate + GDP-mannose (R00885, EC 2.7.7.13). Catalysed by mannose-1-phosphate guanylyltransferase: Sterm_1805.

Further reactions
- UDP-glucose <=> UDP-alpha-D-galactose (R00291, EC 5.1.3.2). Catalysed by UDP-glucose 4-epimerase: Sterm_0576, Sterm_2389.
- D-Glucosamine 6-phosphate => D-Fructose 6-phosphate. D-Glucosamine 6-phosphate + H2O <=> D-Fructose 6-phosphate + Ammonia (R00765, EC 3.5.99.6). Catalysed by glucosamine-6-phosphate deaminase: Sterm_1200, Sterm_1615, Sterm_2135, Sterm_3702, Sterm_3872.
- N-Acetyl-D-mannosamine 6-phosphate <=> N-Acetyl-D-glucosamine 6-phosphate. N-Acetyl-D-glucosamine 6-phosphate <=> N-Acetyl-D-mannosamine 6-phosphate (R02087, EC 5.1.3.9). Catalysed by N-acylglucosamine-6-phosphate 2-epimerase: Sterm_2436, Sterm_3027.
- N-Acetyl-D-glucosamine 6-phosphate => D-Glucosamine 6-phosphate. N-Acetyl-D-glucosamine 6-phosphate + H2O <=> D-Glucosamine 6-phosphate + Acetate (R02059, EC 3.5.1.25). Catalysed by N-acetylglucosamine-6-phosphate deacetylase: Sterm_2134, Sterm_3402, Sterm_3701.
- N-Acetyl-D-glucosamine => N-Acetyl-D-glucosamine 6-phosphate. Protein N(pi)-phospho-L-histidine + N-Acetyl-D-glucosamine <=> Protein histidine + N-Acetyl-D-glucosamine 6-phosphate (R05199, EC 2.7.1.193). Catalysed by sugar PTS system EIIA component: Sterm_1091; N-acetylglucosamine PTS system EIICBA or EIICB component: Sterm_2137, Sterm_2958.
- N-Acetylmuramic acid 6-phosphate <=> N-Acetyl-D-glucosamine 6-phosphate. (R)-Lactate + N-Acetyl-D-glucosamine 6-phosphate <=> N-Acetylmuramic acid 6-phosphate + H2O (R08555, EC 4.2.1.126). Catalysed by N-acetylmuramic acid 6-phosphate etherase: Sterm_3833.
- N-Acetylmuramate => N-Acetylmuramic acid 6-phosphate. N-Acetylmuramate + Protein N(pi)-phospho-L-histidine <=> N-Acetylmuramic acid 6-phosphate + Protein histidine (R08559, EC 2.7.1.192). Catalysed by sugar PTS system EIIA component: Sterm_1091.
- alpha-D-Glucose 6-phosphate <=> beta-D-Fructose 6-phosphate (R02740, EC 5.3.1.9). Catalysed by glucose-6-phosphate isomerase: Sterm_4130; glucose-6-phosphate isomerase, archaeal: Sterm_3005, Sterm_3011.
- alpha-D-Glucose 6-phosphate <=> D-Fructose 6-phosphate (R13199, EC 5.3.1.9). Catalysed by glucose-6-phosphate isomerase: Sterm_4130; glucose-6-phosphate isomerase, archaeal: Sterm_3005, Sterm_3011.
- D-Glucose 1-phosphate <=> ADP-glucose. ATP + D-Glucose 1-phosphate <=> Diphosphate + ADP-glucose (R00948, EC 2.7.7.27). Catalysed by glucose-1-phosphate adenylyltransferase: Sterm_2144.
- D-Glucose 1-phosphate => dTDP-glucose. dTTP + D-Glucose 1-phosphate <=> Diphosphate + dTDP-glucose (R02328, EC 2.7.7.24). Catalysed by glucose-1-phosphate thymidylyltransferase: Sterm_2411.
- D-Mannose => D-Mannose 6-phosphate. Protein N(pi)-phospho-L-histidine + D-Mannose <=> Protein histidine + D-Mannose 6-phosphate (R02630, EC 2.7.1.191). Catalysed by mannose PTS system EIIA component: Sterm_2096, Sterm_3022; mannose PTS system EIIC component: Sterm_2098, Sterm_3007, Sterm_3024; mannose PTS system EIID component: Sterm_2099.
- D-Fructose => D-Fructose 6-phosphate. ATP + D-Fructose <=> ADP + D-Fructose 6-phosphate (R00760, EC 2.7.1.4). Catalysed by fructokinase: Sterm_0234.
- D-Glucose => alpha-D-Glucose 6-phosphate. Protein N(pi)-phospho-L-histidine + D-Glucose <=> Protein histidine + alpha-D-Glucose 6-phosphate (R02738, EC 2.7.1.199). Catalysed by sugar PTS system EIIA component: Sterm_1091; maltose/glucose PTS system EIICB component: Sterm_1721, Sterm_3067, Sterm_3660; glucose PTS system EIICBA or EIICB component: Sterm_0568, Sterm_1072, Sterm_2435.
- N-Acetyl-D-galactosamine => N-Acetyl-D-galactosamine 6-phosphate. N-Acetyl-D-galactosamine + Protein N(pi)-phospho-L-histidine <=> N-Acetyl-D-galactosamine 6-phosphate + Protein histidine (R08366, EC 2.7.1.-). Catalysed by N-acetylgalactosamine PTS system EIIA component: Sterm_3396, Sterm_3429, Sterm_3696; N-acetylgalactosamine PTS system EIIC component: Sterm_3401; N-acetylgalactosamine PTS system EIID component: Sterm_3400.
- D-Galactosamine => D-Galactosamine 6-phosphate. D-Galactosamine + Protein N(pi)-phospho-L-histidine <=> D-Galactosamine 6-phosphate + Protein histidine (R08367, EC 2.7.1.-). Catalysed by N-acetylgalactosamine PTS system EIIA component: Sterm_3396, Sterm_3429, Sterm_3696; galactosamine PTS system EIIB component: Sterm_3399, Sterm_3699; galactosamine PTS system EIIC component: Sterm_3398, Sterm_3698; galactosamine PTS system EIID component: Sterm_3397, Sterm_3697.

Modules complete in this genome
- UDP-Glc biosynthesis, Glc => UDP-Glc (M00549)
- UDP-Gal biosynthesis, Gal => UDP-Gal (M00554)
- UDP-GlcNAc biosynthesis, prokaryotes, Fru-6P => UDP-GlcNAc (M00909)
- UDP-MurNAc biosynthesis, Fru-6P => UDP-MurNAc (M00995)
- UDP-GlcA/GalA biosynthesis, UDP-Glc => UDP-GlcA => UDP-GalA (M00999)
